A KEGG organism pathway
Organism: Staphylococcus hyicus (Prokaryotes > Bacteria > Bacilli > Staphylococcus)
The steps and any description are KEGG's general ones. This genome's genes are matched to them by orthology.
Only part of this genome's gene assignments is listed here.

Reactions:
* 3-Oxo-OPC8-CoA => OPC6-CoA. OPC6-CoA + Acetyl-CoA <=> CoA + 3-Oxo-OPC8-CoA (R07891, EC 2.3.1.16). Catalysed by acetyl-CoA acyltransferase: fadA (SHYC_01135).
* 3-Oxo-OPC6-CoA => OPC4-CoA. OPC4-CoA + Acetyl-CoA <=> CoA + 3-Oxo-OPC6-CoA (R07895, EC 2.3.1.16). Catalysed by acetyl-CoA acyltransferase: fadA.
* 3-Oxo-OPC4-CoA => (+)-7-Isojasmonic acid CoA. (+)-7-Isojasmonic acid CoA + Acetyl-CoA <=> CoA + 3-Oxo-OPC4-CoA (R07899, EC 2.3.1.16). Catalysed by acetyl-CoA acyltransferase: fadA.

Name of this pathway: alpha-Linolenic acid metabolism - Staphylococcus hyicus
KEGG pathway shu00592
Class: Metabolism > Lipid metabolism
